Histidine metabolism in Lelliottia amnigena
Subsystem of Lelliottia_amnigena_S30_bc30__testmultiplegenomes_RAST_fbamodel_SEED_model (TheMEMOLab/SalmonMicrobialGenomeAtlas_SMGA), a genome-scale metabolic model of Lelliottia amnigena. It holds 14 reactions and 12 genes.
The model file names no subsystems; reactions are grouped by the subsystem or pathway that their identifiers have in BiGG, VMH, KEGG or MetaCyc, so a group may be only a fragment of its pathway.

reaction | equation | compartment | EC | gene rule | PMID
rxn02320_c0: 5-Amino-2-oxopentanoate:2-oxoglutarate aminotransferase | 2-Oxoglutarate + L-histidinol-phosphate <=> L-Glutamate + imidazole acetol-phosphate | cytosol_0 | 2.6.1.9 | Lelliottia_amnigena_S30_bc30__testmultiplegenomes.RAST.CDS.3845 | -
rxn01639_c0: N-Formimino-L-glutamate formiminohydrolase | L-Glutamate + Formamide => H2O + N-Formimino-L-glutamate | cytosol_0 | 3.5.3.8 | Lelliottia_amnigena_S30_bc30__testmultiplegenomes.RAST.CDS.834 | -
rxn00789_c0: 1 5 phospho D ribosyl ATP diphosphate phospho alpha D ribosyl transferase | ATP + PRPP => PPi + H+ + Phosphoribosyl-ATP | cytosol_0 | 2.4.2.17 | Lelliottia_amnigena_S30_bc30__testmultiplegenomes.RAST.CDS.3847 | -
rxn02834_c0: Phosphoribosyl-ATP pyrophosphohydrolase | H2O + Phosphoribosyl-ATP => PPi + 2 H+ + Phosphoribosyl-AMP | cytosol_0 | 3.6.1.31 | Lelliottia_amnigena_S30_bc30__testmultiplegenomes.RAST.CDS.3840 | -
rxn02835_c0: 1-(5-phospho-D-ribosyl)-AMP 1,6-hydrolase | H2O + Phosphoribosyl-AMP <=> phosphoribosylformiminoaicar-phosphate | cytosol_0 | 3.5.4.19 | Lelliottia_amnigena_S30_bc30__testmultiplegenomes.RAST.CDS.3840 | -
rxn03175_c0: N 5 Phospho D ribosylformimino 5 amino 1 5 phospho D ribosyl 4 imidazolecarboxamide ketol isomerase | H+ + phosphoribosylformiminoaicar-phosphate <=> phosphoribulosylformimino-AICAR-phosphate | cytosol_0 | 5.3.1.16 | Lelliottia_amnigena_S30_bc30__testmultiplegenomes.RAST.CDS.3842 | -
rxn03135_c0: Imidazole-glycerol-3-phosphate synthase | L-Glutamine + phosphoribulosylformimino-AICAR-phosphate => L-Glutamate + 2 H+ + D-erythro-imidazol-glycerol-phosphate + AICAR | cytosol_0 | 2.4.2.-, 4.1.3.-, 4.3.2.10 | Lelliottia_amnigena_S30_bc30__testmultiplegenomes.RAST.CDS.3843 or Lelliottia_amnigena_S30_bc30__testmultiplegenomes.RAST.CDS.3841 | -
rxn02473_c0: D-erythro-1-(Imidazol-4-yl)glycerol 3-phosphate hydro-lyase | D-erythro-imidazol-glycerol-phosphate => H2O + imidazole acetol-phosphate | cytosol_0 | 4.2.1.19 | Lelliottia_amnigena_S30_bc30__testmultiplegenomes.RAST.CDS.3844 | -
rxn02160_c0: L-Histidinol-phosphate phosphohydrolase | H2O + L-histidinol-phosphate => Phosphate + L-Histidinol | cytosol_0 | 3.1.3.15 | Lelliottia_amnigena_S30_bc30__testmultiplegenomes.RAST.CDS.3844 | -
rxn02159_c0: L-Histidinol:NAD+ oxidoreductase | NAD + L-Histidinol <=> NADH + H+ + L-Histidinal | cytosol_0 | 1.1.1.23 | Lelliottia_amnigena_S30_bc30__testmultiplegenomes.RAST.CDS.3846 | -
rxn00863_c0: L-Histidinal:NAD+ oxidoreductase | H2O + NAD + L-Histidinal => NADH + 2 H+ + L-Histidine | cytosol_0 | 1.1.1.23 | Lelliottia_amnigena_S30_bc30__testmultiplegenomes.RAST.CDS.3846 | -
rxn00867_c0: L histidine ammonia lyase urocanate forming | L-Histidine => NH3 + Urocanate | cytosol_0 | 4.3.1.3 | Lelliottia_amnigena_S30_bc30__testmultiplegenomes.RAST.CDS.831 | -
rxn02085_c0: 4,5-Dihydro-4-oxo-5-imidazolepropanoate hydro-lyase | H+ + 4-Imidazolone-5-propanoate <=> H2O + Urocanate | cytosol_0 | 4.2.1.49 | Lelliottia_amnigena_S30_bc30__testmultiplegenomes.RAST.CDS.832 | -
rxn01642_c0: 4-imidazolone-5-propanoate amidohydrolase | H2O + H+ + 4-Imidazolone-5-propanoate => N-Formimino-L-glutamate | cytosol_0 | 3.5.2.7 | Lelliottia_amnigena_S30_bc30__testmultiplegenomes.RAST.CDS.835 | -